# Valine, leucine and isoleucine degradation - Spirosoma sp. KCTC 42546
KEGG pathway spik00280
Organism: Spirosoma sp. KCTC 42546 (Prokaryotes > Bacteria > Bacteroidota > Spirosoma)
The steps and any description are KEGG's general ones. This genome's genes are matched to them by orthology.
Only part of this genome's gene assignments is listed here.
Class: Metabolism > Amino acid metabolism

Leucine degradation, leucine => acetoacetate + acetyl-CoA (module M00036, partly present)
Step 1: L-Leucine <=> 4-Methyl-2-oxopentanoate. L-Leucine + 2-Oxoglutarate <=> 4-Methyl-2-oxopentanoate + L-Glutamate (R01090, EC 2.6.1.42). Catalysed by branched-chain amino acid aminotransferase: EXU85_15250.
Step 2: 4-Methyl-2-oxopentanoate + Enzyme N6-(lipoyl)lysine => [Dihydrolipoyllysine-residue (2-methylpropanoyl)transferase] S-(3-methylbutanoyl)dihydrolipoyllysine. Reaction R07601 then R07602.
Step 3: [Dihydrolipoyllysine-residue (2-methylpropanoyl)transferase] S-(3-methylbutanoyl)dihydrolipoyllysine => 3-Methylbutanoyl-CoA + Enzyme N6-(dihydrolipoyl)lysine. Reaction R04097.
Step 4: Enzyme N6-(dihydrolipoyl)lysine => Enzyme N6-(lipoyl)lysine. Enzyme N6-(dihydrolipoyl)lysine + NAD+ <=> Enzyme N6-(lipoyl)lysine + NADH + H+ (R07618, EC 1.8.1.4). Catalysed by dihydrolipoyl dehydrogenase: lpdA (EXU85_01645), lpdA (EXU85_31920).
Step 5: From the product of step 3: 3-Methylbutanoyl-CoA => 3-Methylcrotonyl-CoA. 3-Methylbutanoyl-CoA + FAD <=> 3-Methylcrotonyl-CoA + FADH2 (R04095, EC 1.3.8.7). Catalysed by acyl-CoA dehydrogenase: EXU85_11830.
Step 6: 3-Methylcrotonyl-CoA => 3-Methylglutaconyl-CoA. ATP + 3-Methylcrotonyl-CoA + HCO3- <=> ADP + Orthophosphate + 3-Methylglutaconyl-CoA (R04138, EC 6.4.1.4). Catalysed by 3-methylcrotonyl-CoA carboxylase beta subunit: EXU85_32460.
Step 7: 3-Methylglutaconyl-CoA <=> (S)-3-Hydroxy-3-methylglutaryl-CoA. (S)-3-Hydroxy-3-methylglutaryl-CoA <=> 3-Methylglutaconyl-CoA + H2O (R02085, EC 4.2.1.18). Catalysed by methylglutaconyl-CoA hydratase: EXU85_05720.
Step 8: (S)-3-Hydroxy-3-methylglutaryl-CoA => Acetoacetate. (S)-3-Hydroxy-3-methylglutaryl-CoA <=> Acetyl-CoA + Acetoacetate (R01360, EC 4.1.3.4). Catalysed by hydroxymethylglutaryl-CoA lyase: EXU85_09525.

Propanoyl-CoA metabolism, propanoyl-CoA => succinyl-CoA (module M00741, partly present)
Step 1: Propanoyl-CoA => (S)-Methylmalonyl-CoA. ATP + Propanoyl-CoA + HCO3- <=> ADP + Orthophosphate + (S)-Methylmalonyl-CoA (R01859, EC 6.4.1.3). Catalysed by propionyl-CoA carboxylase beta subunit: EXU85_12895.
Step 2: (S)-Methylmalonyl-CoA <=> (R)-Methylmalonyl-CoA. (R)-Methylmalonyl-CoA <=> (S)-Methylmalonyl-CoA (R02765, EC 5.1.99.1). Catalysed by methylmalonyl-CoA/ethylmalonyl-CoA epimerase: mce (EXU85_02230).
Step 3: (R)-Methylmalonyl-CoA <=> Succinyl-CoA (R00833, EC 5.4.99.2). Catalysed by methylmalonyl-CoA mutase: EXU85_30605, scpA (EXU85_30610).

Further reactions
* (S)-2-Methylbutanoyl-CoA => 2-Methylbut-2-enoyl-CoA. (S)-2-Methylbutanoyl-CoA + Acceptor <=> 2-Methylbut-2-enoyl-CoA + Reduced acceptor (R03172, EC 1.3.8.7). Catalysed by acyl-CoA dehydrogenase: EXU85_11830.
* 2-Methylbut-2-enoyl-CoA => (2S,3S)-3-Hydroxy-2-methylbutanoyl-CoA. (2S,3S)-3-Hydroxy-2-methylbutanoyl-CoA <=> 2-Methylbut-2-enoyl-CoA + H2O (R04204, EC 4.2.1.17). Catalysed by 3-hydroxyacyl-CoA dehydrogenase / enoyl-CoA hydratase / 3-hydroxybutyryl-CoA epimerase: EXU85_32200.
* (2S,3S)-3-Hydroxy-2-methylbutanoyl-CoA <=> 2-Methylacetoacetyl-CoA. (2S,3S)-3-Hydroxy-2-methylbutanoyl-CoA + NAD+ <=> 2-Methylacetoacetyl-CoA + NADH + H+ (R04203, EC 1.1.1.35). Catalysed by 3-hydroxyacyl-CoA dehydrogenase / enoyl-CoA hydratase / 3-hydroxybutyryl-CoA epimerase: EXU85_32200.
* 2-Methylacetoacetyl-CoA => Propanoyl-CoA + Acetyl-CoA. Propanoyl-CoA + Acetyl-CoA <=> CoA + 2-Methylacetoacetyl-CoA (R00927, EC 2.3.1.16). Catalysed by acetyl-CoA acyltransferase: EXU85_33840.
* Acetyl-CoA <=> Acetoacetyl-CoA. 2 Acetyl-CoA <=> CoA + Acetoacetyl-CoA (R00238, EC 2.3.1.16, 2.3.1.9). Catalysed by acetyl-CoA C-acetyltransferase: EXU85_13410, EXU85_32195; acetyl-CoA acyltransferase: EXU85_33840.
* 2-Methylpropanoyl-CoA => 2-Methylprop-2-enoyl-CoA. 2-Methylpropanoyl-CoA + Acceptor <=> 2-Methylprop-2-enoyl-CoA + Reduced acceptor (R02661, EC 1.3.8.7). Catalysed by acyl-CoA dehydrogenase: EXU85_11830.
* 2-Methylprop-2-enoyl-CoA => (S)-3-Hydroxyisobutyryl-CoA. 2-Methylprop-2-enoyl-CoA + H2O <=> (S)-3-Hydroxyisobutyryl-CoA (R04224, EC 4.2.1.17). Catalysed by 3-hydroxyacyl-CoA dehydrogenase / enoyl-CoA hydratase / 3-hydroxybutyryl-CoA epimerase: EXU85_32200.
* (S)-3-Hydroxyisobutyrate <=> (S)-Methylmalonate semialdehyde. (S)-3-Hydroxyisobutyrate + NAD+ <=> (S)-Methylmalonate semialdehyde + NADH + H+ (R05066, EC 1.1.1.31). Catalysed by 3-hydroxyisobutyrate dehydrogenase: EXU85_10510.
* (S)-Methylmalonate semialdehyde => Methylmalonate. (S)-Methylmalonate semialdehyde + NAD+ + H2O <=> Methylmalonate + NADH + H+ (R03869, EC 1.2.1.3). Catalysed by aldehyde dehydrogenase (NAD+): EXU85_17995.
* Methylmalonate => (R)-Methylmalonyl-CoA. Methylmalonate + CoA + ATP <=> (R)-Methylmalonyl-CoA + AMP + Diphosphate (R03383, EC 6.2.1.-). Catalysed by malonyl-CoA/methylmalonyl-CoA synthetase: EXU85_00785.
* 3-Methylcrotonyl-CoA <=> 3-Hydroxyisovaleryl-CoA. 3-Hydroxyisovaleryl-CoA <=> 3-Methylcrotonyl-CoA + H2O (R04137, EC 4.2.1.17). Catalysed by 3-hydroxyacyl-CoA dehydrogenase / enoyl-CoA hydratase / 3-hydroxybutyryl-CoA epimerase: EXU85_32200.
* Acetoacetate <=> Acetoacetyl-CoA. Succinyl-CoA + Acetoacetate <=> Succinate + Acetoacetyl-CoA (R00410, EC 2.8.3.5). Catalysed by 3-oxoacid CoA-transferase: EXU85_00830; 3-oxoacid CoA-transferase subunit A: EXU85_21270; 3-oxoacid CoA-transferase subunit B: EXU85_21265.
* Acetoacetate => Acetoacetyl-CoA. ATP + Acetoacetate + CoA <=> AMP + Diphosphate + Acetoacetyl-CoA (R01357, EC 6.2.1.16). Catalysed by acetoacetyl-CoA synthetase: EXU85_05515.
* L-Valine <=> 3-Methyl-2-oxobutanoic acid. L-Valine + 2-Oxoglutarate <=> 3-Methyl-2-oxobutanoic acid + L-Glutamate (R01214, EC 2.6.1.42). Catalysed by branched-chain amino acid aminotransferase: EXU85_15250.
* 2-Methyl-3-oxopropanoate => Propanoyl-CoA. 2-Methyl-3-oxopropanoate + CoA + NAD+ <=> Propanoyl-CoA + CO2 + NADH + H+ (R00922, EC 1.2.1.27). Catalysed by malonate-semialdehyde dehydrogenase (acetylating) / methylmalonate-semialdehyde dehydrogenase: EXU85_15890.
* L-Isoleucine <=> (S)-3-Methyl-2-oxopentanoic acid. L-Isoleucine + 2-Oxoglutarate <=> (S)-3-Methyl-2-oxopentanoic acid + L-Glutamate (R02199, EC 2.6.1.42). Catalysed by branched-chain amino acid aminotransferase: EXU85_15250.
